Organism: Cryptococcus floricola. Proteins placed by automatic annotation (unreviewed entries).

Other members. Genes: B9479_003084 (A0A5D3B1C4)

Pathway: pyridoxal 5'-phosphate salvage (cofactor metabolism) in Cryptococcus floricola.
